DNA damage response > homologous recombination repair (HR) > Smc5-Smc6 complex
Lonicera japonica, MapMan bin assignment (PLAZA 5.0)

Identifier: 14.3.6
Parent bin: DNA damage response > homologous recombination repair (HR)
Child terms with annotated genes: DNA damage response > homologous recombination repair (HR) > Smc5-Smc6 complex > NSE2-SMC5-SMC6 subcomplex (4); DNA damage response > homologous recombination repair (HR) > Smc5-Smc6 complex > NSE1-NSE3-NSE4 subcomplex (5); DNA damage response > homologous recombination repair (HR) > Smc5-Smc6 complex > NSE5-NSE6 subcomplex (1)

DNA damage response > homologous recombination repair (HR) > Smc5-Smc6 complex > NSE2-SMC5-SMC6 subcomplex (4):
Lju99A9T21, Lj9C640G8, Lj1C978G4, Lj8A153G39

DNA damage response > homologous recombination repair (HR) > Smc5-Smc6 complex > NSE1-NSE3-NSE4 subcomplex (5):
Lj1C439T2, Lj2A367T24, Lj2A553G20, Lj7A540T61, Lju124A26G39

DNA damage response > homologous recombination repair (HR) > Smc5-Smc6 complex > NSE5-NSE6 subcomplex (1):
- Lj2C1009G5
